Arginine and proline metabolism - Amphimedon queenslandica (sponge)
KEGG pathway aqu00330
Organism: Amphimedon queenslandica (sponge) (Eukaryotes > Animals > other Metazoa > Poriferans)
Projected from a reference pathway through KEGG orthologs, so not all of it need apply to this organism.
Class: Metabolism > Amino acid metabolism

## Proline metabolism (module M00972, complete in this genome)
(1) L-Ornithine <=> L-Glutamate 5-semialdehyde. L-Ornithine + 2-Oxoglutarate <=> L-Glutamate 5-semialdehyde + L-Glutamate (R00667, EC 2.6.1.13). Catalysed by ornithine--oxo-acid transaminase: 100640612.
(2) L-Glutamate 5-semialdehyde <=> (S)-1-Pyrroline-5-carboxylate. L-Glutamate 5-semialdehyde <=> (S)-1-Pyrroline-5-carboxylate + H2O (R03314). Non-enzymatic.
(3) (S)-1-Pyrroline-5-carboxylate <=> L-Proline. L-Proline + NAD+ <=> (S)-1-Pyrroline-5-carboxylate + NADH + H+ (R01248, EC 1.5.1.2). Catalysed by pyrroline-5-carboxylate reductase: 100633348, 100633677, 105315961, 105316068. Alternatively: L-Proline + NADP+ <=> (S)-1-Pyrroline-5-carboxylate + NADPH + H+ (R01251, EC 1.5.1.2). Catalysed by pyrroline-5-carboxylate reductase: 100633348, 100633677, 105315961, 105316068.
(4) L-Proline => (S)-1-Pyrroline-5-carboxylate. L-Proline + Quinone <=> (S)-1-Pyrroline-5-carboxylate + Hydroquinone (R01253, EC 1.5.5.2). Catalysed by proline dehydrogenase: 100632542, 100633461.

## Creatine pathway (module M00047, complete in this genome)
(1) L-Arginine <=> Guanidinoacetate. L-Arginine + Glycine <=> L-Ornithine + Guanidinoacetate (R00565, EC 2.1.4.1). Catalysed by glycine amidinotransferase: 100639745.
(2) Guanidinoacetate => Creatine. S-Adenosyl-L-methionine + Guanidinoacetate <=> S-Adenosyl-L-homocysteine + Creatine (R01883, EC 2.1.1.2). Catalysed by guanidinoacetate N-methyltransferase: 100636366.
(3) Creatine => Phosphocreatine. ATP + Creatine <=> ADP + Phosphocreatine (R01881, EC 2.7.3.2). Catalysed by creatine kinase: 100632036, 100635973.
(4) Phosphocreatine => Creatinine. Phosphocreatine <=> Creatinine + Orthophosphate (R07420). Non-enzymatic.

## Proline biosynthesis, glutamate => proline (module M00015, complete in this genome)
(1) L-Glutamate => L-Glutamyl 5-phosphate. ATP + L-Glutamate <=> ADP + L-Glutamyl 5-phosphate (R00239, EC 2.7.2.11). Catalysed by delta-1-pyrroline-5-carboxylate synthetase: 100634381.
(2) L-Glutamyl 5-phosphate => L-Glutamate 5-semialdehyde. L-Glutamate 5-semialdehyde + Orthophosphate + NADP+ <=> L-Glutamyl 5-phosphate + NADPH + H+ (R03313, EC 1.2.1.41). Catalysed by delta-1-pyrroline-5-carboxylate synthetase: 100634381.
(3) L-Glutamate 5-semialdehyde <=> (S)-1-Pyrroline-5-carboxylate. L-Glutamate 5-semialdehyde <=> (S)-1-Pyrroline-5-carboxylate + H2O (R03314). Non-enzymatic.
(4) (S)-1-Pyrroline-5-carboxylate <=> L-Proline. Reaction R01251 (100633348, 100633677, 105315961, 105316068), as in step 3 of module M00972.

## Polyamine biosynthesis, arginine => agmatine => putrescine => spermidine (module M00133, partly present)
(1) L-Arginine => Agmatine. Reaction R00566. No gene is listed for this step.
(2) Agmatine => Putrescine. Reaction R01157. No gene is listed for this step.
(3) New starting compound: S-Adenosyl-L-methionine => S-Adenosylmethioninamine. S-Adenosyl-L-methionine + H+ <=> S-Adenosylmethioninamine + CO2 (R00178, EC 4.1.1.50). Catalysed by S-adenosylmethionine decarboxylase: 100633381.
(4) S-Adenosylmethioninamine + Putrescine => Spermidine. S-Adenosylmethioninamine + Putrescine <=> 5'-Methylthioadenosine + Spermidine (R01920, EC 2.5.1.16). Catalysed by spermidine synthase: 100631769, 100631894, 100634413, 100641892, 109590906.

## GABA biosynthesis, eukaryotes, putrescine => GABA (module M00135, partly present)
(1) Putrescine => N-Acetylputrescine. Reaction R01156. No gene is listed for this step.
(2) N-Acetylputrescine => N4-Acetylaminobutanal. N-Acetylputrescine + H2O + Oxygen <=> N4-Acetylaminobutanal + Ammonia + Hydrogen peroxide (R04025, EC 1.4.3.4). Catalysed by monoamine oxidase: 100632498.
(3) N4-Acetylaminobutanal => 4-Acetamidobutanoate. N4-Acetylaminobutanal + NAD+ + H2O <=> 4-Acetamidobutanoate + NADH + H+ (R05050, EC 1.2.1.3). Catalysed by aldehyde dehydrogenase (NAD+): 100632196, 100635156, 100638181, 100641287, 105312369; aldehyde dehydrogenase family 7 member A1: 100634152, 100639963, 100640016.
(4) 4-Acetamidobutanoate => 4-Aminobutanoate. Reaction R01987. No gene is listed for this step.

## Further reactions
- L-Glutamate 5-semialdehyde => L-Glutamate. L-Glutamate 5-semialdehyde + NADP+ + H2O <=> L-Glutamate + NADPH + H+ (R13148, EC 1.2.1.88). Catalysed by 1-pyrroline-5-carboxylate dehydrogenase: 100641410.
- L-Ornithine => Putrescine. L-Ornithine <=> Putrescine + CO2 (R00670, EC 4.1.1.17). Catalysed by ornithine decarboxylase: 100635445, 100635571.
- 4-Guanidinobutanoate <=> 4-Aminobutanoate. 4-Guanidinobutanoate + H2O <=> 4-Aminobutanoate + Urea (R01990, EC 3.5.3.7). Catalysed by guanidinobutyrase: 100634127.
- 4-Aminobutanoate => 4-Guanidinobutanoate. L-Arginine + 4-Aminobutanoate <=> L-Ornithine + 4-Guanidinobutanoate (R01989, EC 2.1.4.1). Catalysed by glycine amidinotransferase: 100639745.
- 4-Aminobutyraldehyde => 4-Aminobutanoate. 4-Aminobutyraldehyde + NADP+ + H2O <=> 4-Aminobutanoate + NADPH + H+ (R01986, EC 1.2.1.3). Catalysed by aldehyde dehydrogenase (NAD+): 100632196, 100635156, 100638181, 100641287, 105312369; aldehyde dehydrogenase family 7 member A1: 100634152, 100639963, 100640016.
- 4-Aminobutyraldehyde => 4-Aminobutanoate. 4-Aminobutyraldehyde + NAD+ + H2O <=> 4-Aminobutanoate + NADH + H+ (R02549, EC 1.2.1.3). Catalysed by aldehyde dehydrogenase (NAD+): 100632196, 100635156, 100638181, 100641287, 105312369; aldehyde dehydrogenase family 7 member A1: 100634152, 100639963, 100640016.
- Spermidine => 4-Aminobutyraldehyde. Spermidine + Oxygen + H2O <=> 1,3-Diaminopropane + 4-Aminobutyraldehyde + Hydrogen peroxide (R01914, EC 1.5.3.14). Catalysed by polyamine oxidase: 100636554, 105312612, 105314086, 105314087, 105314417, 105315072, 105315675.
- Spermine => Spermidine. Spermine + Oxygen + H2O <=> Spermidine + 3-Aminopropanal + Hydrogen peroxide (R09076, EC 1.5.3.16). Catalysed by spermine oxidase: 105312559, 105316622; polyamine oxidase: 100636554, 105312612, 105314086, 105314087, 105314417, 105315072, 105315675.
- L-Glutamate 5-semialdehyde => L-Glutamate. L-Glutamate 5-semialdehyde + NAD+ + H2O <=> L-Glutamate + NADH + H+ (R00245, EC 1.2.1.88). Catalysed by 1-pyrroline-5-carboxylate dehydrogenase: 100641410.
- (S)-1-Pyrroline-5-carboxylate => L-Glutamate. (S)-1-Pyrroline-5-carboxylate + NAD+ + 2 H2O <=> L-Glutamate + NADH + H+ (R00707, EC 1.2.1.88). Catalysed by 1-pyrroline-5-carboxylate dehydrogenase: 100641410.
- L-Proline => Hydroxyproline. L-Proline + 2-Oxoglutarate + Oxygen <=> Hydroxyproline + Succinate + CO2 (R01252, EC 1.14.11.2). Catalysed by prolyl 4-hydroxylase: 100634548.
- L-1-Pyrroline-3-hydroxy-5-carboxylate => Hydroxyproline. Hydroxyproline + NAD+ <=> L-1-Pyrroline-3-hydroxy-5-carboxylate + NADH + H+ (R03291, EC 1.5.1.2). Catalysed by pyrroline-5-carboxylate reductase: 100633348, 100633677, 105315961, 105316068.
- L-1-Pyrroline-3-hydroxy-5-carboxylate => Hydroxyproline. Hydroxyproline + NADP+ <=> L-1-Pyrroline-3-hydroxy-5-carboxylate + NADPH + H+ (R03293, EC 1.5.1.2). Catalysed by pyrroline-5-carboxylate reductase: 100633348, 100633677, 105315961, 105316068.
- L-4-Hydroxyglutamate semialdehyde => L-erythro-4-Hydroxyglutamate. L-erythro-4-Hydroxyglutamate + NADH + H+ <=> L-4-Hydroxyglutamate semialdehyde + NAD+ + H2O (R05051, EC 1.2.1.88). Catalysed by 1-pyrroline-5-carboxylate dehydrogenase: 100641410.
- L-erythro-4-Hydroxyglutamate => (4R)-4-Hydroxy-2-oxoglutarate. L-erythro-4-Hydroxyglutamate + 2-Oxoglutarate <=> (4R)-4-Hydroxy-2-oxoglutarate + L-Glutamate (R05052, EC 2.6.1.1). Catalysed by aspartate aminotransferase, cytoplasmic: 100631759, 100631884; aspartate aminotransferase, mitochondrial: 100637855, 100639495, 100642104.
- L-1-Pyrroline-3-hydroxy-5-carboxylate => L-erythro-4-Hydroxyglutamate. L-1-Pyrroline-3-hydroxy-5-carboxylate + NAD+ + 2 H2O <=> L-erythro-4-Hydroxyglutamate + NADH + H+ (R04444, EC 1.2.1.88). Catalysed by 1-pyrroline-5-carboxylate dehydrogenase: 100641410.
- L-1-Pyrroline-3-hydroxy-5-carboxylate => L-erythro-4-Hydroxyglutamate. L-1-Pyrroline-3-hydroxy-5-carboxylate + NADP+ + 2 H2O <=> L-erythro-4-Hydroxyglutamate + NADPH + H+ (R04445, EC 1.2.1.88). Catalysed by 1-pyrroline-5-carboxylate dehydrogenase: 100641410.
- Peptide => L-Proline. Peptide + H2O <=> L-Proline + Peptide (R00135, EC 3.4.11.5). Catalysed by proline iminopeptidase: 100632481; cytosol aminopeptidase: 100639608.
- trans-3-Hydroxy-L-proline => 1-Pyrroline-2-carboxylate. trans-3-Hydroxy-L-proline <=> 1-Pyrroline-2-carboxylate + H2O (R04374, EC 4.2.1.77). Catalysed by trans-L-3-hydroxyproline dehydratase: 100638966.

## Modules complete in this genome
- Creatine pathway (M00047)
- Proline biosynthesis, glutamate => proline (M00015)
- Proline degradation, proline => glutamate (M00970)
- Proline metabolism (M00972)
